Organism: Rhodovulum imhoffii. Proteins placed by automatic annotation (unreviewed entries).

Sub-pathway: L-valine from pyruvate
Step 1 of 4: acetolactate synthase (EC 2.2.1.6). Genes: C8N32_101140 (A0A2T5BWD3), C8N32_101139 (A0A2T5BWE1)
  2 pyruvate + H(+) = (2S)-2-acetolactate + CO2 [RHEA:25249]
Step 2 of 4: ketol-acid reductoisomerase (NADP(+)) (EC 1.1.1.86); ketol-acid reductoisomerase [NAD(P)(+)] (EC 1.1.1.383). Genes: ilvC (C8N32_11214, A0A2T5BQW6)
  (2R)-2,3-dihydroxy-3-methylbutanoate + NADP(+) = (2S)-2-acetolactate + NADPH + H(+) [RHEA:22068]
  (2R,3R)-2,3-dihydroxy-3-methylpentanoate + NADP(+) = (S)-2-ethyl-2-hydroxy-3-oxobutanoate + NADPH + H(+) [RHEA:13493]
Step 3 of 4: dihydroxy-acid dehydratase (EC 4.2.1.9). Genes: ilvD (C8N32_108109, A0A2T5BS63)
  (2R,3R)-2,3-dihydroxy-3-methylpentanoate = (S)-3-methyl-2-oxopentanoate + H2O [RHEA:27694]
  (2R)-2,3-dihydroxy-3-methylbutanoate = 3-methyl-2-oxobutanoate + H2O [RHEA:24809]
Step 4 of 4: branched-chain-amino-acid transaminase (EC 2.6.1.42). Genes: ilvE (C8N32_12215, A0A2T5BP82)
  L-isoleucine + 2-oxoglutarate = (S)-3-methyl-2-oxopentanoate + L-glutamate [RHEA:24801]
  L-leucine + 2-oxoglutarate = 4-methyl-2-oxopentanoate + L-glutamate [RHEA:18321]
  L-valine + 2-oxoglutarate = 3-methyl-2-oxobutanoate + L-glutamate [RHEA:24813]

Pathway: L-valine biosynthesis (amino-acid biosynthesis) in Rhodovulum imhoffii.
